L-leucine biosynthesis in Alteriqipengyuania lutimaris

Class: Amino-acid biosynthesis. Proteins placed by automatic annotation (unreviewed entries).

Sub-pathway: L-leucine from 3-methyl-2-oxobutanoate
Step 2 of 4: 3-isopropylmalate dehydratase (EC 4.2.1.33). Genes: leuD (DL238_00615, A0A395LHF6), leuC (DL238_00610, A0A395LHX2)
  (2R,3S)-3-isopropylmalate = (2S)-2-isopropylmalate [RHEA:32287]
Step 3 of 4: 3-isopropylmalate dehydrogenase (EC 1.1.1.85). Genes: leuB (DL238_00620, A0A395LHC5)
  (2R,3S)-3-isopropylmalate + NAD(+) = 4-methyl-2-oxopentanoate + CO2 + NADH [RHEA:32271]
Step 4 of 4: branched-chain-amino-acid transaminase (EC 2.6.1.42). Genes: DL238_14780 (A0A395LGC9)
  L-leucine + 2-oxoglutarate = 4-methyl-2-oxopentanoate + L-glutamate [RHEA:18321]
  L-isoleucine + 2-oxoglutarate = (S)-3-methyl-2-oxopentanoate + L-glutamate [RHEA:24801]
  L-valine + 2-oxoglutarate = 3-methyl-2-oxobutanoate + L-glutamate [RHEA:24813]
